pyruvate fermentation to butanol I in Minicystis rosea
Subsystem of Minicystis-rosea (paromita98/RECONSTRUCTION-OF-GENOME-SCALE-METABOLIC-MODEL), a genome-scale metabolic model of Minicystis rosea. It holds 33 reactions and 28 genes.

1. Ethanol:NADP+ oxidoreductase (rxn00536_c0), EC 1.1.1.2
   NADP + Ethanol <=> H+ + NADPH + Acetaldehyde  (cytosol)
   Genes: NZ_CP016211_1_14746167_14745130 or NZ_CP016211_1_1735056_1736078 or NZ_CP016211_1_7099218_7100222 or NZ_CP016211_1_7223406_7222429
   KEGG R00746; MetaNetX MNXR95726

2. Glycerol:NADP+ oxidoreductase (rxn00765_c0), EC 1.1.1.2
   NADP + Glycerol <=> H+ + NADPH + D-Glyceraldehyde  (cytosol)
   Genes: NZ_CP016211_1_14617709_14618524 or NZ_CP016211_1_14746167_14745130 or NZ_CP016211_1_1735056_1736078 or NZ_CP016211_1_7099218_7100222 or NZ_CP016211_1_7223406_7222429
   KEGG R01041; MetaNetX MNXR95711

3. butanal:NAD+ oxidoreductase (CoA-acylating) (rxn00869_c0), EC 1.2.1.10
   NAD + CoA + Butanal <=> H+ + NADH + Butyryl-CoA  (cytosol)
   Genes: NZ_CP016211_1_5021312_5022634
   KEGG R01172; MetaNetX MNXR96320

4. butanoyl-CoA:acetyl-CoA C-butanoyltransferase (rxn00874_c0), EC 2.3.1.16, 2.3.1.9
   Acetyl-CoA + Butyryl-CoA <=> CoA + 3-Oxohexanoyl-CoA  (cytosol)
   Genes: NZ_CP016211_1_11582027_11580759 or NZ_CP016211_1_11746263_11747450
   KEGG R01177; MetaNetX MNXR95196

5. (S)-Hydroxyhexanoyl-CoA:NAD+ oxidoreductase (rxn03249_c0), EC 1.1.1.35
   NAD + (S)-Hydroxyhexanoyl-CoA <=> H+ + NADH + 3-Oxohexanoyl-CoA  (cytosol)
   Genes: NZ_CP016211_1_11580693_11578555 or NZ_CP016211_1_3588381_3586222
   KEGG R04748; MetaNetX MNXR100543

6. (S)-3-Hydroxybutanoyl-CoA:NAD+ oxidoreductase (rxn01451_c0), EC 1.1.1.35
   NAD + (S)-3-Hydroxybutyryl-CoA <=> H+ + NADH + Acetoacetyl-CoA  (cytosol)
   Genes: NZ_CP016211_1_11580693_11578555 or NZ_CP016211_1_3588381_3586222
   KEGG R01975; MetaNetX MNXR100541

7. Acetyl-CoA:acetyl-CoA C-acetyltransferase (rxn00178_c0), EC 2.3.1.16, 2.3.1.9
   2 Acetyl-CoA <=> CoA + Acetoacetyl-CoA  (cytosol)
   Genes: NZ_CP016211_1_11582027_11580825 or NZ_CP016211_1_11746248_11747453 or NZ_CP016211_1_11976313_11975165 or NZ_CP016211_1_12117659_12118888 or NZ_CP016211_1_13986125_13987357 or NZ_CP016211_1_3589610_3588408 or NZ_CP016211_1_3790429_3789248
   KEGG R00238; MetaNetX MNXR95194

8. indole-3-ethanol:NADP+ oxidoreductase (rxn01939_c0), EC 1.1.1.2
   NADP + Tryptophol <=> H+ + NADPH + Indoleacetaldehyde  (cytosol)
   Genes: NZ_CP016211_1_14746167_14745130 or NZ_CP016211_1_1735056_1736078 or NZ_CP016211_1_7099218_7100222 or NZ_CP016211_1_7223406_7222429
   KEGG R02680; MetaNetX MNXR107662

9. (S)-3-Hydroxybutanoyl-CoA hydro-lyase (rxn02167_c0), EC 4.2.1.55
   (S)-3-Hydroxybutyryl-CoA <=> H2O + Crotonyl-CoA  (cytosol)
   KEGG R03026; MetaNetX MNXR97883

10. (3R)-3-Hydroxybutanoyl-CoA hydro-lyase (rxn02168_c0), EC 4.2.1.55
   (R)-3-Hydroxybutanoyl-CoA <=> H2O + Crotonyl-CoA  (cytosol)
   KEGG R03027; MetaNetX MNXR107898

11. rxn03874 (rxn03874_c0), EC 4.2.1.55
   H+ + H2O + Crotonyl-CoA <=> 3-Hydroxybutanoyl-CoA  (cytosol)
   KEGG R05595; MetaNetX MNXR109706

12. Butyryl-CoA dehydrogenase (Etf complex) (rxn90001_c0), EC 1.3.1.109
   2 NADH + Crotonyl-CoA + 2 Oxidizedferredoxin => 2 NAD + Butyryl-CoA + 2 Reducedferredoxin  (cytosol)
   Genes: NZ_CP016211_1_10260505_10259369 or NZ_CP016211_1_10947486_10946278 or NZ_CP016211_1_11441501_11442628 or NZ_CP016211_1_12069918_12068788 or NZ_CP016211_1_12903599_12902478 or NZ_CP016211_1_13009530_13008382 or NZ_CP016211_1_13296540_13297664 or NZ_CP016211_1_14079093_14080229 or NZ_CP016211_1_1888611_1889738 or NZ_CP016211_1_2004127_2005248 or NZ_CP016211_1_8252097_8253245

13. pyruvate ferredoxin oxidoreductase (rxn05938_c0), EC 1.2.7.1, 1.2.7.2
   CO2 + H+ + Acetyl-CoA + 2 Reducedferredoxin <=> Pyruvate + CoA + 2 Oxidizedferredoxin  (cytosol)

14. PDH2 (rxn10951_c0), EC 1.2.7.1, 1.2.7.2
   Pyruvate + 2 H+ + CoA + FMN => CO2 + Acetyl-CoA + FMNH2  (cytosol)

15. 2-oxobutanoate:ferredoxin 2-oxidoreductase (CoA-propionylating) (rxn05940_c0), EC 1.2.7.1, 1.2.7.2
   CoA + 2-Oxobutyrate + 2 Oxidizedferredoxin => CO2 + H+ + Propionyl-CoA + 2 Reducedferredoxin  (cytosol)

16. (S)-3-Hydroxyhexadecanoyl-CoA:NAD+ oxidoreductase (rxn03239_c0), EC 1.1.1.35
   NAD + (S)-3-Hydroxyhexadecanoyl-CoA <=> H+ + NADH + 3-Oxopalmitoyl-CoA  (cytosol)
   Genes: NZ_CP016211_1_11580693_11578555 or NZ_CP016211_1_3588381_3586222
   KEGG R04737; MetaNetX MNXR100548

17. (S)-3-Hydroxydodecanoyl-CoA:NAD+ oxidoreductase (rxn03242_c0), EC 1.1.1.35
   NAD + (S)-3-Hydroxydodecanoyl-CoA <=> H+ + NADH + 3-Oxododecanoyl-CoA  (cytosol)
   Genes: NZ_CP016211_1_11580693_11578555 or NZ_CP016211_1_3588381_3586222
   KEGG R04741; MetaNetX MNXR100546

18. (S)-Hydroxydecanoyl-CoA:NAD+ oxidoreductase (rxn03244_c0), EC 1.1.1.35
   NAD + (S)-Hydroxydecanoyl-CoA <=> H+ + NADH + 3-Oxodecanoyl-CoA  (cytosol)
   Genes: NZ_CP016211_1_11580693_11578555 or NZ_CP016211_1_3588381_3586222
   KEGG R04743; MetaNetX MNXR100545

19. (S)-Hydroxyoctanoyl-CoA:NAD+ oxidoreductase (rxn03246_c0), EC 1.1.1.35
   NAD + (S)-Hydroxyoctanoyl-CoA <=> H+ + NADH + 3-Oxooctanoyl-CoA  (cytosol)
   Genes: NZ_CP016211_1_11580693_11578555 or NZ_CP016211_1_3588381_3586222
   KEGG R04745; MetaNetX MNXR100544

20. 3alpha,7alpha,24-trihydroxy-5beta-cholestanoyl-CoA:NAD+ oxidoreductase (rxn03287_c0), EC 1.1.1.35
   NAD + 3alpha,7alpha,24-Trihydroxy-5beta-cholestanoyl-CoA <=> H+ + NADH + 3alpha,7alpha-Dihydroxy-5beta-24-oxocholestanoyl-CoA  (cytosol)
   Genes: NZ_CP016211_1_11580693_11578555 or NZ_CP016211_1_3588381_3586222
   KEGG R04810; MetaNetX MNXR109134

21. 3alpha,7alpha,12alpha,24-tetrahydroxy-5beta-cholestanoyl-CoA:NAD+ oxidoreductase (rxn03289_c0), EC 1.1.1.35
   NAD + 3alpha,7alpha,12alpha,24-Tetrahydroxy-5beta-cholestanoyl-CoA <=> H+ + NADH + 3alpha,7alpha,12alpha-Trihydroxy-5beta-24-oxocholestanoyl-CoA  (cytosol)
   Genes: NZ_CP016211_1_11580693_11578555 or NZ_CP016211_1_3588381_3586222
   KEGG R04812; MetaNetX MNXR109136

22. 3alpha,7alpha,12alpha,24-tetrahydroxy-5beta-cholestanoyl-CoA:NAD+ oxidoreductase (rxn15495_c0), EC 1.1.1.35
   NAD + (24R,25R)-3alpha,7alpha,12alpha,24-Tetrahydroxy-5beta-cholestan-26- oyl-CoA <=> H+ + NADH + 3alpha,7alpha,12alpha-Trihydroxy-5beta-24-oxocholestanoyl-CoA  (cytosol)
   Genes: NZ_CP016211_1_11580693_11578555 or NZ_CP016211_1_3588381_3586222

23. 6-Hydroxyhexanoate:NADP+ oxidoreductase (rxn03546_c0), EC 1.1.1.2
   NADP + 6-Hydroxyhexanoate <=> H+ + NADPH + 6-Oxohexanoate  (cytosol)
   Genes: NZ_CP016211_1_14746167_14745130 or NZ_CP016211_1_1735056_1736078 or NZ_CP016211_1_7099218_7100222 or NZ_CP016211_1_7223406_7222429
   KEGG R05231; MetaNetX MNXR109407

24. (3S)-3-Hydroxyacyl-CoA:NAD+ oxidoreductase (rxn03860_c0), EC 1.1.1.35
   NAD + (Hydroxymethylphenyl)succinyl-CoA <=> H+ + NADH + Benzoylsuccinyl-CoA  (cytosol)
   Genes: NZ_CP016211_1_11580693_11578555 or NZ_CP016211_1_3588381_3586222
   KEGG R05575; MetaNetX MNXR109693

25. (S)-3-hydroxyacyl-CoA:NAD+ oxidoreductase (rxn04750_c0), EC 1.1.1.35
   H+ + NADH + 3-Oxoadipyl-CoA => NAD + (3S)-3-Hydroxyadipyl-CoA  (cytosol)
   Genes: NZ_CP016211_1_11580693_11578555 or NZ_CP016211_1_3588381_3586222
   KEGG R06941; MetaNetX MNXR100555

26. (3S)-3-Hydroxyacyl-CoA:NAD+ oxidoreductase (rxn06037_c0), EC 1.1.1.35
   NAD + (S)-3-Hydroxyacyl-CoA <=> H+ + NADH + 3-Oxoacyl-CoA  (cytosol)
   Genes: NZ_CP016211_1_11580693_11578555 or NZ_CP016211_1_3588381_3586222
   KEGG R01778; MetaNetX MNXR100551

27. (S)-3-Hydroxytetradecanoyl-CoA:NAD+ oxidoreductase (rxn06777_c0), EC 1.1.1.35
   H+ + NADH + 3-Oxotetradecanoyl-CoA => NAD + (S)-3-Hydroxytetradecanoyl-CoA  (cytosol)
   Genes: NZ_CP016211_1_11580693_11578555 or NZ_CP016211_1_3588381_3586222
   KEGG R04739; MetaNetX MNXR100547

28. rxn07680 (rxn07680_c0), EC 1.1.1.35
   NAD + 3-Hydroxy-OPC8-CoA <=> H+ + NADH + 3-Oxo-OPC8-CoA  (cytosol)
   Genes: NZ_CP016211_1_11580693_11578555 or NZ_CP016211_1_3588381_3586222
   KEGG R07890; MetaNetX MNXR111473

29. rxn07684 (rxn07684_c0), EC 1.1.1.35
   NAD + 3-Hydroxy-OPC6-CoA <=> H+ + NADH + 3-Oxo-OPC6-CoA  (cytosol)
   Genes: NZ_CP016211_1_11580693_11578555 or NZ_CP016211_1_3588381_3586222
   KEGG R07894; MetaNetX MNXR111477

30. rxn07688 (rxn07688_c0), EC 1.1.1.35
   NAD + 3-Hydroxy-OPC4-CoA <=> H+ + NADH + 3-Oxo-OPC4-CoA  (cytosol)
   Genes: NZ_CP016211_1_11580693_11578555 or NZ_CP016211_1_3588381_3586222
   KEGG R07898; MetaNetX MNXR111481

31. 3-hydroxy-5-methylhex-4-enoyl-CoA:NAD+ oxidoreductase (rxn07883_c0), EC 1.1.1.35
   NAD + 3-Hydroxy-5-methylhex-4-enoyl-CoA <=> H+ + NADH + 5-Methyl-3-oxo-4-hexenoyl-CoA  (cytosol)
   Genes: NZ_CP016211_1_11580693_11578555 or NZ_CP016211_1_3588381_3586222
   KEGG R08094; MetaNetX MNXR111673

32. 3-hydroxyacyl-CoA dehydrogenase (3-oxooctadecanoyl-CoA) (rxn08700_c0), EC 1.1.1.35
   NAD + (S)-3-Hydroxyoctadecanoyl-CoA => H+ + NADH + 3-Oxostearoyl-CoA  (cytosol)
   Genes: NZ_CP016211_1_11580693_11578555 or NZ_CP016211_1_3588381_3586222

33. 3-Hydroxy-2-methylpropanoate:NAD+ oxidoreductase (rxn15510_c0), EC 1.1.1.35
   NAD + (2R)-3-hydroxy-2-methylpropanoate <=> H+ + NADH + (2S)-2-methyl-3-oxopropanoate  (cytosol)
   Genes: NZ_CP016211_1_11580693_11578555 or NZ_CP016211_1_3588381_3586222